Glycerophospholipid metabolism in Arcticibacter tournemirensis

Class: Membrane lipid metabolism. Proteins placed by automatic annotation (unreviewed entries).

Member: glycerol-3-phosphate dehydrogenase [NAD(P)(+)] (EC 1.1.1.94); glycerol-3-phosphate dehydrogenase (NAD(+)) (EC 1.1.1.8). Genes: gpsA (F1649_00420, A0A5M9HMK9)
  sn-glycerol 3-phosphate + NAD(+) = dihydroxyacetone phosphate + NADH + H(+) [RHEA:11092]
  sn-glycerol 3-phosphate + NADP(+) = dihydroxyacetone phosphate + NADPH + H(+) [RHEA:11096]
